Tyrosine metabolism in Nocardia nova SH22a
Subsystem of EMBL GEMs Nocardia nova SH22a, a genome-scale metabolic model of Nocardia nova SH22a. It holds 8 reactions and 7 genes.
The model file names no subsystems; reactions are grouped by the subsystem or pathway that their identifiers have in BiGG, VMH, KEGG or MetaCyc, so a group may be only a fragment of its pathway.

1. 4 Hydroxyphenylpyruvateoxygen oxidoreductase (34HPPOR), EC 1.13.11.27
   3-(4-Hydroxyphenyl)pyruvate + O2 → CO2 + Homogentisate  (cytosol)
   Genes: WP_025352959.1

2. Homogentisateoxygen 1 2 oxidoreductase  decyclizing (HGNTOR), EC 1.13.11.5
   O2 + Homogentisate → H+ + 4 Maleylacetoacetate  (cytosol)
   Genes: WP_025353215.1

3. Maleylacetoacetate isomerase (MACACI), EC 5.2.1.2
   4 Maleylacetoacetate → 4 Fumarylacetoacetate  (cytosol)

4. Fumarylacetoacetase (FUMAC), EC 3.7.1.2
   H2O + 4 Fumarylacetoacetate → Acetoacetate + Fumarate + H+  (cytosol)
   Genes: WP_025351427.1 or WP_081769567.1

5. 4 carboxy 2 hydroxymuconate 6 semialdehyde dehydrogenase (4C2HM6SADH), EC 1.2.1.60
   H2O + NAD+ + 2-Hydroxy-5-carboxymethylmuconate-Semialdehyde → 2 H+ + NADH + 5-Carboxymethyl-2-hydroxymuconate  (cytosol)

6. 5 carboxymethyl 2 hydroxymuconate delta isomerase (5CM2HMUDI), EC 5.3.3.10
   5-Carboxymethyl-2-hydroxymuconate → 5-Carboxy-2-oxohept-3-enedioate  (cytosol)

7. 2-hydroxyhepta-2,4-diene-1,7-dioate isomerase (HHDDI)
   2-Hydroxyhepta-2-4-dienedioate ⇌ 2-Oxohept-3-ene-1,7-dioate  (cytosol)
   Genes: WP_025350019.1 or WP_025351818.1

8. 2-oxo-hept-3-ene-1,7-dioate hydratase (OHEDH), EC 4.2.1.-
   H2O + 2-Oxohept-3-ene-1,7-dioate → 2,4-Dihydroxyhept-2-enedioate  (cytosol)
   Genes: WP_025346836.1